Nucleotides in Legionella birminghamensis CDC 1407 AL 14
Subsystem of EMBL GEMs Legionella birminghamensis CDC 1407 AL 14, a genome-scale metabolic model of Legionella birminghamensis CDC 1407 AL 14. It holds 3 reactions and 2 genes.
The model file names no subsystems; reactions are grouped by the subsystem or pathway that their identifiers have in BiGG, VMH, KEGG or MetaCyc, so a group may be only a fragment of its pathway.

- CMP + CTP <=> 2 CDP in the cytosol. Adenylate kinase, encoded by WP_058524489.1.
- CTP + DCMP <=> CDP + DCDP in the cytosol. Adenylate kinase, encoded by WP_058524489.1.
- ATP + H+ + Sulfate => Adenosine 5'-phosphosulfate + Diphosphate in the cytosol. Sulfate adenylyltransferase (EC 2.7.7.4), encoded by WP_058524288.1.